Exchange and demand reactions in Lysinibacillus odysseyi 34hs 1 NBRC 100172
Subsystem of EMBL GEMs Lysinibacillus odysseyi 34hs 1 NBRC 100172, a genome-scale metabolic model of Lysinibacillus odysseyi 34hs 1 NBRC 100172. It holds 173 reactions.

Boundary reactions, extracellular space, both ways: D-Glucose; H2O; 2',3'-Cyclic AMP; 2',3'-Cyclic CMP; 2',3'-Cyclic GMP; 2',3'-Cyclic UMP; 2-Dehydro-D-gluconate; H+; 2-Phosphoglycolate; L-Leucine; 3'-AMP; 3'-cmp; 3'-GMP; 3-Methylbutanoic acid; 3-Oxoadipate; L-alanine-D-glutamate-meso-2,6-diaminoheptanedioate; 3'-UMP; 4-Hydroxybenzaldehyde; 4-Hydroxybenzoate; L-Alanine; Chloride; L-Arabinose; L Arabinitol; 4-Aminobutanoate; Acetoacetate; Acetaldehyde; Acetate; N-Acetylneuraminate; Phosphate; Riboflavin; Adenosine; Ammonium; 2-Oxoglutarate; L-Malate; D-Alanyl-D-alanine; D-Alanine; L-Glutamine; Glycine; L-Serine; L-Threonine; L-Arginine; Allantoin; Cys-Gly; Maltotriose; N-Acetyl-D-glucosamine(anhydrous)N-Acetylmuramic acid; Fe3+; L-Lysine; L-Aspartate; Potassium; L-Proline; Beta-Alanine; Methanol; R R 2 3 Butanediol; Butanol; Butyrate (n-C4:0); Benzyl alcohol; Benzoate; Calcium; 1,5-Diaminopentane; Catechol; Citrate; Magnesium; Mn2+; Co2+; Zinc; Succinate; Formate; Oxalate; CO2; Cu2+; Cu+; O2; L-Glutamate; Cytidine; Diacetyl; Decanoate (n-C10:0); Deoxycytidine; Dodecanoate (n-C12:0); Deoxyribose; D-Serine; D-Galacturonate; Octadecanoate (n-C18:0); Ethanolamine; Ethanol; H2; Fe2+; Enterochelin; Fe-enterobactin; Fumarate; Sn-Glycero-3-phosphocholine; Glycerophosphoserine; D-Galactose; L-Galactonate; Galactitol; D-Gluconate; D-Glucarate; D-Glucuronate; Glycerol 3-phosphate; Glycine betaine; Glycolate; Glycerol; Guanosine; Guanine; Hydrogen sulfide; 3-hydroxycinnamic acid; Protoheme; Hexanesulfonate; L-Histidine; 4-Hydroxyphenylacetate; 3-(3-hydroxy-phenyl)propionate; Hypoxanthine; Taurine; L-Isoleucine; Myo-Inositol; L-alanine-D-glutamate; L-Lactate; D-Malate; Maltoheptaose; Two linked disacharide pentapeptide murein units (uncrosslinked, middle of chain); Two disacharide linked murein units, pentapeptide crosslinked tetrapeptide (A2pm->D-ala) (middle of chain); Two disacharide linked murein units, pentapeptide corsslinked tripeptide (A2pm->A2pm) (middle of chain); Three linked disacharide pentapeptide murein units (uncrosslinked, middle of chain); Three disacharide linked murein units (pentapeptide crosslinked tetrapeptide (A2pm->D-ala) tetrapeptide corsslinked tetrapeptide (A2pm->D-ala)) (middle of chain); Two disacharide linked murein units, tetrapeptide corsslinked tetrapeptide (A2pm->D-ala) (middle of chain); Three disacharide linked murein units (tetrapeptide crosslinked tetrapeptide (A2pm->D-ala) & tetrapeptide corsslinked tetrapeptide (A2pm->D-ala)) (middle of chain); Two linked disacharide pentapeptide and tetrapeptide murein units (uncrosslinked, middle of chain); Two linked disacharide tetrapeptide murein units (uncrosslinked, middle of chain); Two linked disacharide tetrapeptide and tripeptide murein units (uncrosslinked, middle of chain); Two linked disacharide pentapeptide and tripeptide murein units (uncrosslinked, middle of chain); L-Methionine; L Methionine S oxide; L methionine R oxide; Molybdate; Undecaprenyl-diphospho-N-acetylmuramoyl-(N-acetylglucosamine)-L-ala-D-glu-meso-2,6-diaminopimeloyl-D-ala-D-ala; Undecaprenyl diphosphate; NMN; Nitrite; Nitrate; Nitric oxide; Uridine; Octanoate (n-C8:0); Phenylacetic acid; Phthiocerol dimycocerosate A (Mtb); (R)-Pantothenate; Propionate (n-C3:0); Phenylpropanoate; L-Prolinylglycine; O-Phospho-L-serine; Putrescine; Pyridoxine.
Boundary reactions, extracellular space, both ways: Pyruvate; Sulfate; Urate; L-Tryptophan; L-Valine; Spermidine; Urea; D-Ribose; Sulfite; Sulfur; L-tartrate; Thiamin; Thymidine; Toluene; Thiosulfate; Tetradecenoate (n-C14:1); Uracil; Xanthine.
Boundary reactions, cytosol, leaves the system: 5'-deoxyribose; 4-hydroxy-5-methyl-3(2H)-furanone; Lipoate (protein bound); Molybdate; Siroheme.